Organism: Zea mays
Source: MapMan bin assignment (MapMan store resource 537)

Genes assigned to this bin (1):
- LOC542221 (sulfite reductase1)

MapMan bin: Nutrient uptake > sulfur assimilation > sulfate assimilation > Fd-dependent sulfite reductase (SIR)
Identifier: 25.2.1.4
Parent bin: Nutrient uptake > sulfur assimilation > sulfate assimilation
